RNA biosynthesis > DNA-dependent RNA polymerase (Pol) complexes > Pol I-V shared regulatory components > subunit 12
Ananas comosus, MapMan bin assignment (PLAZA 5.0)

Identifier: 15.1.6.10
Parent bin: RNA biosynthesis > DNA-dependent RNA polymerase (Pol) complexes > Pol I-V shared regulatory components

Genes assigned to this bin (1):
- Aco008170
